EMBL GEMs Janibacter melonis CD11 4: TCA cycle
Organism: Janibacter melonis CD11 4
4 reactions and 4 genes.
The model file names no subsystems; reactions are grouped by the subsystem or pathway that their identifiers have in BiGG, VMH, KEGG or MetaCyc, so a group may be only a fragment of its pathway.

reaction | equation | compartment | EC | gene rule | PMID
2-oxoglutarate synthase (rev) | 2-Oxoglutarate + CoA + H+ + Oxidized ferredoxin -> CO2 + Succinyl-CoA + Reduced ferredoxin | cytosol | 1.2.7.3 | - | -
Pyruvate carboxylase | ATP + Bicarbonate + Pyruvate -> ADP + H+ + Oxaloacetate + Phosphate | cytosol | 6.4.1.1 | WP_068275396.1 or WP_068277007.1 | -
Pyruvate dehydrogenase (dihydrolipoamide dehydrogenase) reversible | NAD+ + Dihydrolipoamide -> H+ + NADH + Lipoamide | cytosol | 1.8.1.4 | lpdA or WP_068275189.1 | -
Oxoglutarate dehydrogenase (lipoamide) | 2-Oxoglutarate + H+ + Lipoamide <-> CO2 + S Succinyldihydrolipoamide | cytosol | 1.2.4.2 | - | -